Thiamine metabolism - Vibrio chaetopteri
KEGG pathway vck00730
Organism: Vibrio chaetopteri (Prokaryotes > Bacteria > other Gammaproteobacteria > Vibrio)
Derived from the reference map by orthology, which does not show that the pathway is active here.
Class: Metabolism > Metabolism of cofactors and vitamins

[Thiamine biosynthesis, prokaryotes, AIR (+ DXP/tyrosine) => TMP/TPP (module M00127, complete in this genome)]
1. Sulfur-carrier protein => Adenylyl-[sulfur-carrier protein]. Sulfur-carrier protein + ATP <=> Adenylyl-[sulfur-carrier protein] + Diphosphate (R07459, EC 2.7.7.73). Catalysed by sulfur carrier protein ThiS adenylyltransferase: PG915_01085.
2. Adenylyl-[sulfur-carrier protein] => Thiocarboxy-[sulfur-carrier protein]. [Enzyme]-S-sulfanylcysteine + Adenylyl-[sulfur-carrier protein] + Reduced acceptor <=> AMP + Thiocarboxy-[sulfur-carrier protein] + [Enzyme]-cysteine + Acceptor (R07461, EC 2.8.1.4). Catalysed by tRNA uracil 4-sulfurtransferase: thiI (PG915_12910).
3. New starting compound: L-Tyrosine => Iminoglycine. L-Tyrosine + S-Adenosyl-L-methionine + Reduced acceptor <=> Iminoglycine + 4-Cresol + 5'-Deoxyadenosine + L-Methionine + Acceptor (R10246, EC 4.1.99.19). Catalysed by 2-iminoacetate synthase: thiH (PG915_01100).
4. 1-Deoxy-D-xylulose 5-phosphate + Iminoglycine + Thiocarboxy-[sulfur-carrier protein] => 2-[(2R,5Z)-2-Carboxy-4-methylthiazol-5(2H)-ylidene]ethyl phosphate. 1-Deoxy-D-xylulose 5-phosphate + Iminoglycine + Thiocarboxy-[sulfur-carrier protein] <=> 2-[(2R,5Z)-2-Carboxy-4-methylthiazol-5(2H)-ylidene]ethyl phosphate + Sulfur-carrier protein + 2 H2O (R10247, EC 2.8.1.10). Catalysed by thiazole synthase: PG915_01095.
5. 2-[(2R,5Z)-2-Carboxy-4-methylthiazol-5(2H)-ylidene]ethyl phosphate => 2-(2-Carboxy-4-methylthiazol-5-yl)ethyl phosphate. Reaction R09977. No gene is listed for this step.
6. New starting compound: Aminoimidazole ribotide => 4-Amino-2-methyl-5-(phosphooxymethyl)pyrimidine. Aminoimidazole ribotide + S-Adenosyl-L-methionine <=> 4-Amino-2-methyl-5-(phosphooxymethyl)pyrimidine + 5'-Deoxyadenosine + L-Methionine + Formate + CO (R03472, EC 4.1.99.17). Catalysed by phosphomethylpyrimidine synthase: thiC (PG915_01075).
7. 4-Amino-2-methyl-5-(phosphooxymethyl)pyrimidine => 4-Amino-5-hydroxymethyl-2-methylpyrimidine diphosphate. ATP + 4-Amino-2-methyl-5-(phosphooxymethyl)pyrimidine <=> ADP + 4-Amino-5-hydroxymethyl-2-methylpyrimidine diphosphate (R04509, EC 2.7.4.7). Catalysed by hydroxymethylpyrimidine/phosphomethylpyrimidine kinase: thiD (PG915_03935).
8. 4-Amino-5-hydroxymethyl-2-methylpyrimidine diphosphate + 2-(2-Carboxy-4-methylthiazol-5-yl)ethyl phosphate => Thiamin monophosphate. 4-Amino-5-hydroxymethyl-2-methylpyrimidine diphosphate + 2-(2-Carboxy-4-methylthiazol-5-yl)ethyl phosphate <=> Thiamin monophosphate + Diphosphate + CO2 (R10712, EC 2.5.1.3). Catalysed by thiamine-phosphate pyrophosphorylase: PG915_01080, thiE (PG915_20200).
9. Thiamin monophosphate => Thiamin diphosphate. ATP + Thiamin monophosphate <=> ADP + Thiamin diphosphate (R00617, EC 2.7.4.16). Catalysed by thiamine-monophosphate kinase: thiL (PG915_12380).

[Thiamine salvage pathway, HMP/HET => TMP (module M00899, complete in this genome)]
1. 5-(2-Hydroxyethyl)-4-methylthiazole => 4-Methyl-5-(2-phosphooxyethyl)thiazole. ATP + 5-(2-Hydroxyethyl)-4-methylthiazole <=> ADP + 4-Methyl-5-(2-phosphooxyethyl)thiazole (R04448, EC 2.7.1.50). Catalysed by hydroxyethylthiazole kinase: thiM (PG915_20205).
2. New starting compound: 4-Amino-5-hydroxymethyl-2-methylpyrimidine => 4-Amino-2-methyl-5-(phosphooxymethyl)pyrimidine. ATP + 4-Amino-5-hydroxymethyl-2-methylpyrimidine <=> ADP + 4-Amino-2-methyl-5-(phosphooxymethyl)pyrimidine (R03471, EC 2.7.1.49). Catalysed by hydroxymethylpyrimidine/phosphomethylpyrimidine kinase: thiD.
3. 4-Amino-2-methyl-5-(phosphooxymethyl)pyrimidine => 4-Amino-5-hydroxymethyl-2-methylpyrimidine diphosphate. Reaction R04509 (thiD), as in step 7 of module M00127.
4. 4-Amino-5-hydroxymethyl-2-methylpyrimidine diphosphate + 4-Methyl-5-(2-phosphooxyethyl)thiazole => Thiamin monophosphate. 4-Amino-5-hydroxymethyl-2-methylpyrimidine diphosphate + 4-Methyl-5-(2-phosphooxyethyl)thiazole <=> Diphosphate + Thiamin monophosphate (R03223, EC 2.5.1.3). Catalysed by thiamine-phosphate pyrophosphorylase: PG915_01080, thiE.

[Further reactions]
- Thiamin monophosphate => Thiamine. Thiamin monophosphate + H2O <=> Thiamine + Orthophosphate (R02135, EC 3.1.3.100). Catalysed by ribosome biogenesis GTPase / thiamine phosphate phosphatase: rsgA (PG915_15585), rsgA (PG915_19890).
- Thiamin diphosphate => Thiamin monophosphate. Thiamin diphosphate + H2O <=> Thiamin monophosphate + Orthophosphate (R00615, EC 3.6.1.-). Catalysed by ribosome biogenesis GTPase / thiamine phosphate phosphatase: rsgA.
- Thiamin diphosphate => Thiamin triphosphate. Thiamin diphosphate + ADP <=> Thiamin triphosphate + AMP (R11319, EC 2.7.4.3). Catalysed by adenylate kinase: adk (PG915_12705).
- Thiamine => 4-Amino-5-hydroxymethyl-2-methylpyrimidine + 5-(2-Hydroxyethyl)-4-methylthiazole. Thiamine + H2O <=> 4-Amino-5-hydroxymethyl-2-methylpyrimidine + 5-(2-Hydroxyethyl)-4-methylthiazole + H+ (R02133, EC 3.5.99.2). Catalysed by thiaminase (transcriptional activator TenA): tenA (PG915_03915).
- 4-Amino-5-aminomethyl-2-methylpyrimidine => 4-Amino-5-hydroxymethyl-2-methylpyrimidine. 4-Amino-5-aminomethyl-2-methylpyrimidine + H2O <=> 4-Amino-5-hydroxymethyl-2-methylpyrimidine + Ammonia (R09993, EC 3.5.99.2). Catalysed by thiaminase (transcriptional activator TenA): tenA.
- D-Glyceraldehyde 3-phosphate + Pyruvate => 1-Deoxy-D-xylulose 5-phosphate. Pyruvate + D-Glyceraldehyde 3-phosphate <=> 1-Deoxy-D-xylulose 5-phosphate + CO2 (R05636, EC 2.2.1.7). Catalysed by 1-deoxy-D-xylulose-5-phosphate synthase: dxs (PG915_12935).
- [Enzyme]-cysteine + L-Cysteine => [Enzyme]-S-sulfanylcysteine. [Enzyme]-cysteine + L-Cysteine <=> [Enzyme]-S-sulfanylcysteine + L-Alanine (R07460, EC 2.8.1.7). Catalysed by cysteine desulfurase: PG915_03790.

[Modules complete in this genome]
- Thiamine biosynthesis, prokaryotes, AIR (+ DXP/tyrosine) => TMP/TPP (M00127)
- Thiamine salvage pathway, HMP/HET => TMP (M00899)
